panAsp_v1 (panAsp-GEM): Lysine biosynthesis
Organism: Aspergillus oryzae
6 reactions and 5 genes.

1. L-2-aminoadipate:2-oxoglutarate aminotransferase (OtherAsp_R01939), EC 2.6.1.39
   2-oxoglutarate + L-2-Aminoadipate <=> 2-oxoadipate + L-glutamate  (cytoplasm)
   Genes: cluster_7441 or cluster_9403
   Note: Added from OtherAsp via addRxnsAndMets()

2. L-2-aminoadipate-6-semialdehyde:NADP+ 6-oxidoreductase; (OtherAsp_R03098), EC 1.2.1.95
   ATP + L-2-Aminoadipate <=> diphosphate + L-2-Aminoadipate adenylate  (cytoplasm)
   Genes: cluster_1 or cluster_585
   Note: Added from OtherAsp via addRxnsAndMets()

3. L-2-aminoadipate-6-semialdehyde:NADP+ 6-oxidoreductase (OtherAsp_R04863), EC 1.2.1.95
   L-2-Aminoadipate adenylate + Holo-Lys2 <=> AMP + alpha-Aminoadipoyl-S-acyl enzyme  (cytoplasm)
   Genes: cluster_1 or cluster_585
   Note: Added from OtherAsp via addRxnsAndMets()

4. L-2-aminoadipate-6-semialdehyde:NADP+ 6-oxidoreductase (OtherAsp_R04390), EC 1.2.1.95
   H(+) (energy metabolism) + NADPH + alpha-Aminoadipoyl-S-acyl enzyme <=> L-2-aminoadipate 6-semialdehyde + NADP(+) + Holo-Lys2  (cytoplasm)
   Genes: cluster_1 or cluster_585
   Note: Added from OtherAsp via addRxnsAndMets()

5. OtherAsp_R10013
   (2R,3R)-3-Methylglutamyl-5-semialdehyde-N6-lysine <=> H2O + L-Pyrrolysine  (cytoplasm)
   Note: Added from OtherAsp via addRxnsAndMets()

6. (R)-2-hydroxybutane-1,2,4-tricarboxylate hydro-lyase (OtherAsp_R03444_Mitochondrion), EC 4.2.1.114, 4.2.1.-
   homocitrate <=> H2O + but-1-ene-1,2,4-tricarboxylate  (mitochondrion)
   Genes: cluster_3819
   Note: Added from OtherAsp via addRxnsAndMets()